A KEGG organism pathway
Organism: Engelhardtia mirabilis (Prokaryotes > Bacteria > Planctomycetota > Engelhardtia)
The steps and any description are KEGG's general ones. This genome's genes are matched to them by orthology.
Only part of this genome's gene assignments is listed here.

Genes:
  htpG (Pla133_33750): molecular chaperone HtpG [K04079]

The pathway described above: Protein processing in endoplasmic reticulum - Engelhardtia mirabilis
KEGG pathway pbap04141
Class: Genetic Information Processing > Folding, sorting and degradation
